Propanoate degradation in Brenneria salicis ATCC 15712 = DSM 30166

Class: Organic acid metabolism. Proteins placed by automatic annotation (unreviewed entries).

Member: aconitate hydratase (EC 4.2.1.3); 2-methylisocitrate dehydratase (EC 4.2.1.99). Genes: DES54_10290 (A0A366IAA2)
  citrate = D-threo-isocitrate [RHEA:10336]
  (2S,3R)-3-hydroxybutane-1,2,3-tricarboxylate = 2-methyl-cis-aconitate + H2O [RHEA:17941]
